N(7)-methylguanine-tRNA biosynthesis in Perkinsus chesapeaki

Class: tRNA modification. Proteins placed by automatic annotation (unreviewed entries).

Member: tRNA (guanine(46)-N(7))-methyltransferase (EC 2.1.1.33). Genes: METTL1 (FOL47_009336, A0A7J6L980)
  guanosine(46) in tRNA + S-adenosyl-L-methionine = N(7)-methylguanosine(46) in tRNA + S-adenosyl-L-homocysteine [RHEA:42708]
